MapMan bin: Cell cycle organisation > DNA replication > preinitiation > origin recognition complex > component ORC3
Species: Phyllostachys edulis
Database: MapMan bin assignment (PLAZA 5.0)
Identifier: 13.2.1.1.3
Parent bin: Cell cycle organisation > DNA replication > preinitiation > origin recognition complex

Genes assigned to this bin (1):
- PH02Gene09479
